Organism: Erigeron canadensis
Source: MapMan bin assignment (PLAZA 5.0)

Genes assigned to this bin (4):
ECA234G2338, ECA234G4280, ECA234G2470, ECA248G3930

MapMan bin: Nucleotide metabolism > purines > extracellular ATP > adenosine proton symporter (ENT3)
Identifier: 6.1.6.3
Parent bin: Nucleotide metabolism > purines > extracellular ATP
